Nitrogen metabolism - Pectobacterium araliae
KEGG pathway parl00910
Organism: Pectobacterium araliae (Prokaryotes > Bacteria > Enterobacteria > Pectobacterium)
The steps and any description are KEGG's general ones. This genome's genes are matched to them by orthology.
Only part of this genome's gene assignments is listed here.
Class: Metabolism > Energy metabolism

The biological process of the nitrogen cycle is a complex interplay among different microorganisms catalyzing different reactions, where nitrogen is found in various oxidation states ranging from +5 in nitrate to -3 in ammonia. The core nitrogen cycle involves four reduction pathways and two oxidation pathways. Nitrogen fixation is the process of reducing atmospheric molecular nitrogen to ammonia, a biologically useful reduced form incorporated into amino acids and other vital compounds. The ability of fixing atmospheric nitrogen by the nitrogenase enzyme complex is present in restricted prokaryotes (diazotrophs). The other reduction pathways are assimilatory nitrate reduction and dissimilatory nitrate reduction both for conversion to ammonia, and denitrification. Denitrification is a respiration in which nitrate or nitrite is reduced as a terminal electron acceptor under low oxygen or anoxic conditions, producing gaseous nitrogen compounds (N2, NO and N2O) to the atmosphere. The two oxidation pathways are nitrification and anaerobic ammonium oxidation (anammox). Nitrification is the oxidation of ammonia (NH3) with oxygen into nitrite followed by the oxidation of nitrite into nitrate. The first step is performed by ammonia-oxidizing microorganisms (e.g., Nitrosomonas and Nitrosococcus) and the second step by nitrite-oxidizing microorganisms (e.g., Nitrobacter). Anammox is a biochemical process of oxidizing ammonium (NH4+) into dinitrogen gas (N2) using nitrite as an electron acceptor. It occurs in the anammoxosome, a membrane bound compartment inside the cytoplasm, of anammox bacteria (e.g., Planctomycetes).

## Dissimilatory nitrate reduction, nitrate => ammonia (module M00530, complete in this genome)
Step 1: Nitrate => Nitrite. Nitrite + Acceptor + H2O <=> Nitrate + Reduced acceptor (R00798, EC 1.7.99.-). Catalysed by nitrate reductase / nitrite oxidoreductase, beta subunit: narH (PEC302110_21880); assimilatory nitrate reductase catalytic subunit: PEC302110_25760; nitrate reductase gamma subunit: narI (PEC302110_21860); nitrate reductase (cytochrome): napA (PEC302110_23210); nitrate reductase (cytochrome), electron transfer subunit: napB (PEC302110_23240). Alternatively: Nitrate + Hydroquinone <=> Nitrite + Quinone + H2O (R09497, EC 1.7.5.1). Catalysed by nitrate reductase / nitrite oxidoreductase, beta subunit: narH; nitrate reductase gamma subunit: narI. Alternatively: 2 Ferrocytochrome + Nitrate <=> 2 Ferricytochrome + Nitrite + H2O (R03071, EC 1.9.6.1). Catalysed by nitrate reductase (cytochrome): napA.
Step 2: Nitrite => Ammonia. Ammonia + 3 NAD+ + 2 H2O <=> Nitrite + 3 NADH + 3 H+ (R00787, EC 1.7.1.15, 1.7.1.4). Catalysed by nitrite reductase [NAD(P)H]: nirB_2 (PEC302110_25770); nitrite reductase (NADH) large subunit: nirB_1 (PEC302110_02950); nitrite reductase (NADH) small subunit: nirD (PEC302110_02940). Alternatively: Ammonia + 2 H2O + 6 Ferricytochrome c <=> Nitrite + 6 Ferrocytochrome c + 6 H+ (R05712, EC 1.7.2.2). Catalysed by nitrite reductase (cytochrome c-552): nrfA (PEC302110_23410).

## Further reactions
Nitrite => Ammonia. Ammonia + 3 NADP+ + 2 H2O <=> Nitrite + 3 NADPH + 3 H+ (R00789, EC 1.7.1.4). Catalysed by nitrite reductase [NAD(P)H]: nirB_2.
Ammonia => L-Glutamine. ATP + L-Glutamate + Ammonia <=> ADP + Orthophosphate + L-Glutamine (R00253, EC 6.3.1.2). Catalysed by glutamine synthetase: glnA (PEC302110_40400).
L-Glutamate <=> Ammonia. L-Glutamate + NADP+ + H2O <=> 2-Oxoglutarate + Ammonia + NADPH + H+ (R00248, EC 1.4.1.13, 1.4.1.4). Catalysed by glutamate dehydrogenase (NADP+): gdhA (PEC302110_40200); glutamate synthase (NADPH) large chain: gltB (PEC302110_36700).
L-Glutamine => L-Glutamate. 2 L-Glutamate + NADP+ <=> L-Glutamine + 2-Oxoglutarate + NADPH + H+ (R00114, EC 1.4.1.13). Catalysed by glutamate synthase (NADPH) large chain: gltB.
CO2 => HCO3-. HCO3- + H+ <=> CO2 + H2O (R10092, EC 4.2.1.1). Catalysed by carbonic anhydrase: can (PEC302110_29170).
Hydroxylamine => Ammonia. Ammonia + NAD+ + H2O <=> Hydroxylamine + NADH + H+ (R00143, EC 1.7.99.1). Catalysed by hydroxylamine reductase: hcp (PEC302110_17010).

## Other genes on the map
narK (PEC302110_21960): MFS transporter, NNP family, nitrate/nitrite transporter [K02575]
ntrB (PEC302110_25790): nitrate/nitrite transport system permease protein [K15577]

## Modules complete in this genome
Assimilatory nitrate reduction, nitrate => ammonia (M00531)
Dissimilatory nitrate reduction, nitrate => ammonia (M00530)
